Lipid metabolism > glycerolipid biosynthesis > phosphatidylethanolamine > mitochondrial phosphatidylserine decarboxylation pathway > phosphatidylserine-transfer-dependent route > UPS2-Mdm35 phospholipid transfer complex
Vanilla planifolia, MapMan bin assignment (PLAZA 5.0)

Identifier: 5.2.4.3.1.1
Parent bin: Lipid metabolism > glycerolipid biosynthesis > phosphatidylethanolamine > mitochondrial phosphatidylserine decarboxylation pathway > phosphatidylserine-transfer-dependent route
Child terms with annotated genes: Lipid metabolism > glycerolipid biosynthesis > phosphatidylethanolamine > mitochondrial phosphatidylserine decarboxylation pathway > phosphatidylserine-transfer-dependent route > UPS2-Mdm35 phospholipid transfer complex > component UPS2 (1); Lipid metabolism > glycerolipid biosynthesis > phosphatidylethanolamine > mitochondrial phosphatidylserine decarboxylation pathway > phosphatidylserine-transfer-dependent route > UPS2-Mdm35 phospholipid transfer complex > component Mdm35 (2)

Lipid metabolism > glycerolipid biosynthesis > phosphatidylethanolamine > mitochondrial phosphatidylserine decarboxylation pathway > phosphatidylserine-transfer-dependent route > UPS2-Mdm35 phospholipid transfer complex > component UPS2 (1):
- HPP92_022794

Lipid metabolism > glycerolipid biosynthesis > phosphatidylethanolamine > mitochondrial phosphatidylserine decarboxylation pathway > phosphatidylserine-transfer-dependent route > UPS2-Mdm35 phospholipid transfer complex > component Mdm35 (2):
HPP92_022917, HPP92_022928
